# angiotensin III signaling pathway via AT2 receptor

Organism: Mus musculus
Source: Rat Genome Database Pathway Ontology annotations
Evidence codes: ISO sequence orthology

The role of angiotensin type 2 receptor is less well understood. In rats, angiotensin III can mediate natriuresis through the activation of receptor type 2.

Genes annotated directly (2):
- Agt (angiotensinogen): ISO PMID:16380540
- Agtr2 (angiotensin II receptor, type 2): ISO PMID:16380540

Identifier: PW:0000531
Parent terms: is a angiotensin III signaling pathway
